Organism: Phyllostachys edulis
Source: MapMan bin assignment (PLAZA 5.0)

Genes assigned to this bin (4):
PH02Gene11040, PH02Gene43394, PH02Gene45736, PH02Gene46096

MapMan bin: Chromatin organisation > post-translational histone modification > histone acetylation > NuA4 histone acetyltransferase complex > Piccolo module > methylation reader component ING1
Identifier: 12.3.1.1.1.4
Parent bin: Chromatin organisation > post-translational histone modification > histone acetylation > NuA4 histone acetyltransferase complex > Piccolo module
